Organism: Setaria viridis
Source: MapMan bin assignment (PLAZA 5.0)

Genes assigned to this bin (2):
- LOC117848368 (paired amphipathic helix protein Sin3-like 4)
- LOC117855430 (paired amphipathic helix protein Sin3-like 4)

MapMan bin: Chromatin organisation > post-translational histone modification > histone deacetylation > HD1 histone deacetylase family > class-I histone deacetylase activities > SNL-HDA19 histone deacetylase complex > key scaffold component SNL
Identifier: 12.3.2.1.1.2.2
Parent bin: Chromatin organisation > post-translational histone modification > histone deacetylation > HD1 histone deacetylase family > class-I histone deacetylase activities > SNL-HDA19 histone deacetylase complex
